Organism: Hordeum vulgare
Source: MapMan bin assignment (PLAZA 5.0)

Exporter (1):
Horvu_MOREX_1H01G516700

Apyrase (3):
Horvu_MOREX_6H01G124100, Horvu_MOREX_7H01G110700, Horvu_MOREX_7H01G377300

Adenosine proton symporter (2):
Horvu_MOREX_2H01G277500 Horvu_MOREX_2H01G277900

Nucleoside hydrolase (4):
Horvu_MOREX_1H01G384500, Horvu_MOREX_1H01G386300, Horvu_MOREX_1H01G386400, Horvu_MOREX_1H01G386700

Adenine uptake transporter (2):
Horvu_MOREX_1H01G079500, Horvu_MOREX_4H01G082300

MapMan bin: Nucleotide metabolism > purines > extracellular ATP
Identifier: 6.1.6
Parent bin: Nucleotide metabolism > purines
Child terms with annotated genes: Nucleotide metabolism > purines > extracellular ATP > ATP exporter (ANT1) (1); Nucleotide metabolism > purines > extracellular ATP > apyrase (APY) (3); Nucleotide metabolism > purines > extracellular ATP > adenosine proton symporter (ENT3) (2); Nucleotide metabolism > purines > extracellular ATP > nucleoside hydrolase (NSH3) (4); Nucleotide metabolism > purines > extracellular ATP > adenine uptake transporter (AZG) (2)
